FAD biosynthesis in Micromonospora endolithica

Class: Cofactor biosynthesis. Proteins placed by automatic annotation (unreviewed entries).

Sub-pathway: FAD from FMN
Step 1 of 1: FAD synthase (EC 2.7.7.2); riboflavin kinase (EC 2.7.1.26). Genes: D7223_07075 (A0A3A9ZLN7)
  FMN + ATP + H(+) = FAD + diphosphate [RHEA:17237]
  riboflavin + ATP = FMN + ADP + H(+) [RHEA:14357]
